Lipid metabolism > glycerolipid biosynthesis > phosphatidylethanolamine > mitochondrial phosphatidylserine decarboxylation pathway > membrane juxtaposition-dependent route > MICOS complex > component Mic60
Sorghum bicolor, MapMan bin assignment (PLAZA 5.0)

Identifier: 5.2.4.3.2.1.1
Parent bin: Lipid metabolism > glycerolipid biosynthesis > phosphatidylethanolamine > mitochondrial phosphatidylserine decarboxylation pathway > membrane juxtaposition-dependent route > MICOS complex

Genes assigned to this bin (1):
- LOC8068446 (MICOS complex subunit MIC60)
